L-leucine biosynthesis in Roseobacter denitrificans OCh 114

Class: Amino-acid biosynthesis. Proteins placed by automatic annotation (unreviewed entries).

Sub-pathway: L-leucine from 3-methyl-2-oxobutanoate
Step 1 of 4: 2-isopropylmalate synthase (EC 2.3.3.13). Genes: leuA (RD1_1211, Q16AY3)
  3-methyl-2-oxobutanoate + acetyl-CoA + H2O = (2S)-2-isopropylmalate + CoA + H(+) [RHEA:21524]
Step 3 of 4: 3-isopropylmalate dehydrogenase (EC 1.1.1.85). Genes: leuB (RD1_0228, Q16DI6)
  (2R,3S)-3-isopropylmalate + NAD(+) = 4-methyl-2-oxopentanoate + CO2 + NADH [RHEA:32271]
Step 4 of 4: branched-chain-amino-acid transaminase (EC 2.6.1.42). Genes: ilvE (RD1_0553, Q16CN5)
  L-valine + 2-oxoglutarate = 3-methyl-2-oxobutanoate + L-glutamate [RHEA:24813]
  L-isoleucine + 2-oxoglutarate = (S)-3-methyl-2-oxopentanoate + L-glutamate [RHEA:24801]
  L-leucine + 2-oxoglutarate = 4-methyl-2-oxopentanoate + L-glutamate [RHEA:18321]
